Cell cycle organisation > germline development > embryogenesis
Malus domestica, MapMan bin assignment (PLAZA 5.0)

Identifier: 13.7.4
Parent bin: Cell cycle organisation > germline development
Child terms with annotated genes: Cell cycle organisation > germline development > embryogenesis > regulatory factor (GEX1) (3); Cell cycle organisation > germline development > embryogenesis > regulatory factor (GEX3) (1); Cell cycle organisation > germline development > embryogenesis > regulatory factor (GCD1) (4); Cell cycle organisation > germline development > embryogenesis > E3 ubiquitin protein ligase (RHF) (6)

Cell cycle organisation > germline development > embryogenesis > regulatory factor (GEX1) (3):
- MD09G1119800
- MD09G1266100
- MD17G1110600

Cell cycle organisation > germline development > embryogenesis > regulatory factor (GEX3) (1):
MD09G1082500

Cell cycle organisation > germline development > embryogenesis > regulatory factor (GCD1) (4):
- MD00G1080400
- MD03G1229800
- MD10G1276700
- MD11G1250300

Cell cycle organisation > germline development > embryogenesis > E3 ubiquitin protein ligase (RHF) (6):
MD03G1160200, MD11G1176400, MD12G1045000, MD13G1185900, MD14G1043800, MD16G1186700
